7,8-dihydroneopterin triphosphate biosynthesis in Frigidibacter albus

Class: Cofactor biosynthesis. Proteins placed by automatic annotation (unreviewed entries).

Sub-pathway: 7,8-dihydroneopterin triphosphate from GTP
Step 1 of 1: GTP cyclohydrolase I (EC 3.5.4.16). Genes: folE2 (GS660_13285, A0A6L8VJT5)
  GTP + H2O = 7,8-dihydroneopterin 3'-triphosphate + formate + H(+) [RHEA:17473]
